Nitrotoluene degradation - Photobacterium ganghwense
KEGG pathway pgh00633
Organism: Photobacterium ganghwense (Prokaryotes > Bacteria > other Gammaproteobacteria > Photobacterium)
Genes are placed on KEGG's reference pathway by orthology. The organism may not use every step.
Only part of this genome's gene assignments is listed here.
Class: Metabolism > Xenobiotics biodegradation and metabolism

Reactions
Trinitrotoluene => 4-Hydroxylamino-2,6-dinitrotoluene. Trinitrotoluene + 2 NADPH + 2 H+ <=> 4-Hydroxylamino-2,6-dinitrotoluene + 2 NADP+ + H2O (R08014, EC 1.-.-.-). Catalysed by N-ethylmaleimide reductase: FH974_22875, FH974_25665.
Trinitrotoluene => 4-Hydroxylamino-2,6-dinitrotoluene. Trinitrotoluene + 2 NADH + 2 H+ <=> 4-Hydroxylamino-2,6-dinitrotoluene + 2 NAD+ + H2O (R08017, EC 1.-.-.-). Catalysed by N-ethylmaleimide reductase: FH974_22875, FH974_25665.
Trinitrotoluene => 2-Hydroxylamino-4,6-dinitrotoluene. Trinitrotoluene + 2 NADH + 2 H+ <=> 2-Hydroxylamino-4,6-dinitrotoluene + 2 NAD+ + H2O (R08042, EC 1.-.-.-). Catalysed by N-ethylmaleimide reductase: FH974_22875, FH974_25665.
